Purine metabolism in Bacillus gobiensis FJAT 4402
Subsystem of EMBL GEMs Bacillus gobiensis FJAT 4402, a genome-scale metabolic model of Bacillus gobiensis FJAT 4402. It holds 4 reactions and 4 genes.
The model file names no subsystems; reactions are grouped by the subsystem or pathway that their identifiers have in BiGG, VMH, KEGG or MetaCyc, so a group may be only a fragment of its pathway.

1. Allantoin transport in via proton symport (ALLTNt2r)
   Allantoin [extracellular space] + H+ [extracellular space] ⇌ Allantoin [cytosol] + H+ [cytosol]
   Genes: WP_098945329.1

2. Deoxyadenosine kinase (DADNK), EC 2.7.1.76
   ATP + Deoxyadenosine → ADP + DAMP + H+  (cytosol)
   Genes: WP_053605068.1

3. Deoxyguanosine kinase (DGNSK), EC 2.7.1.113, 2.7.1.145, 2.7.1.74
   ATP + Deoxyguanosine → ADP + DGMP + H+  (cytosol)
   Genes: WP_053605069.1

4. Nucleoside diphosphate kinase  ATPIDP (NDPK9), EC 2.7.4.6
   ATP + IDP → ADP + ITP  (cytosol)
   Genes: WP_053603176.1

Genes: WP_098945329.1, WP_053605068.1, WP_053605069.1, WP_053603176.1